Organism: Vaccinium macrocarpon
Source: MapMan bin assignment (PLAZA 5.0)

Genes assigned to this bin (1):
- vmacro15881

MapMan bin: Protein homeostasis > ubiquitin-proteasome system > N-degron pathways > Pro/N-degron pathway > GID ubiquitination complex > component GID8
Identifier: 19.2.1.3.1.8
Parent bin: Protein homeostasis > ubiquitin-proteasome system > N-degron pathways > Pro/N-degron pathway > GID ubiquitination complex
